Pathway: Mismatch repair - Rhinolophus ferrumequinum (greater horseshoe bat)
KEGG pathway rfq03430
Organism: Rhinolophus ferrumequinum (greater horseshoe bat) (Eukaryotes > Animals > Mammals > Chiroptera)
Genes are placed on KEGG's reference pathway by orthology. The organism may not use every step.
Class: Genetic Information Processing > Replication and repair

[Genes]
* POLD1 (117035602): DNA polymerase delta catalytic subunit [K02327; EC 2.7.7.7]
* POLD2 (117012404): DNA polymerase delta subunit 2 [K02328]
* SSBP1 (117018157): single-stranded DNA-binding protein, mitochondrial [K03111]
* POLD3 (117031238): DNA polymerase delta subunit 3 [K03504]
* POLD4 (117029943): DNA polymerase delta subunit 4 [K03505]
* 117011942: LOW QUALITY PROTEIN: proliferating cell nuclear antigen-like [K04802]
* PCNA (117016313): proliferating cell nuclear antigen [K04802]
* RPA1 (117013963): replication protein A 70 kDa DNA-binding subunit [K07466]
* MLH1 (117037312): DNA mismatch repair protein Mlh1 isoform X1 [K08734]
* MSH2 (117033262): DNA mismatch repair protein Msh2 [K08735]
* MSH3 (117025043): DNA mismatch repair protein Msh3 isoform X1 [K08736]
* MSH6 (117032747): DNA mismatch repair protein Msh6 [K08737]
* 117023263: DNA mismatch repair protein Mlh3 isoform X1 [K08739]
* RPA2 (117027699): replication protein A 32 kDa subunit isoform X1 [K10739]
* RPA3 (117012125): replication protein A 14 kDa subunit [K10740]
* RPA4 (117023340): replication protein A 30 kDa subunit [K10741]
* EXO1 (117018571): exonuclease 1 [K10746; EC 3.1.-.-]
* LIG1 (117035168): LOW QUALITY PROTEIN: DNA ligase 1 [K10747; EC 6.5.1.1, 6.5.1.6, 6.5.1.7]
* RFC1 (117022057): replication factor C subunit 1 isoform X1 [K10754]
* 117013075: LOW QUALITY PROTEIN: replication factor C subunit 2-like [K10755]
* RFC2 (117025271): replication factor C subunit 2 isoform X1 [K10755]
* RFC4 (117034657): replication factor C subunit 4 isoform X1 [K10755]
* RFC5 (117017712): replication factor C subunit 5 isoform X1 [K10756]
* RFC3 (117021064): replication factor C subunit 3 [K10756]
* PMS2 (117016431): mismatch repair endonuclease PMS2 isoform X1 [K10858]
